Abscisic acid homeostasis

Organism: Zoysia japonica
Source: Plant Reactome R-ZJA-9608520; GO: abscisic acid homeostasis (GO:1902265)

Inferred computationally, by protein orthology, from the curated rice pathway; names of forms and residue numbers follow that pathway's proteins.

Parent pathway: Hormone signaling, transport, and metabolism
Contains the pathways:
- Abscisic acid biosynthesis

Genes (sub-pathways included) (14): Zjn_sc00004.1.g06600.1.sm.mkhc, Zjn_sc00013.1.g06690.1.sm.mkhc, Zjn_sc00013.1.g08010.1.am.mk, Zjn_sc00014.1.g06920.1.sm.mkhc, Zjn_sc00014.1.g08140.1.am.mk, Zjn_sc00019.1.g03260.1.am.mk, Zjn_sc00030.1.g03370.1.sm.mkhc, Zjn_sc00057.1.g00660.1.am.mk, Zjn_sc00065.1.g01090.1.am.mk, Zjn_sc00077.1.g00490.1.am.mkhc, Zjn_sc00088.1.g00050.1.am.mkhc, Zjn_sc00088.1.g01080.1.sm.mk, Zjn_sc00105.1.g00930.1.am.mk, Zjn_sc02394.1.g00010.1.am.mk